Glycogen biosynthesis in Allocatelliglobosispora scoriae

Class: Glycan biosynthesis. Proteins placed by automatic annotation (unreviewed entries).

Member: glucose-1-phosphate adenylyltransferase (EC 2.7.7.27). Genes: glgC (F4553_002460, A0A841BQH8)
  alpha-D-glucose 1-phosphate + ATP + H(+) = ADP-alpha-D-glucose + diphosphate [RHEA:12120]
Other members. Genes: glgB (F4553_002463, A0A841BLB6), glgB (F4553_006251, A0A841BUM0)
